Organism: Acholeplasma laidlawii PG-8A. Proteins placed by automatic annotation (unreviewed entries).

Sub-pathway: L-tryptophan from chorismate
Step 5 of 5: tryptophan synthase (EC 4.2.1.20). Genes: trpB (ACL_0777, A9NGB2)
  (1S,2R)-1-C-(indol-3-yl)glycerol 3-phosphate + L-serine = D-glyceraldehyde 3-phosphate + L-tryptophan + H2O [RHEA:10532]

Pathway: L-tryptophan biosynthesis (amino-acid biosynthesis) in Acholeplasma laidlawii PG-8A.
